Glycosaminoglycan biosynthesis - heparan sulfate / heparin - Macrotis lagotis (bilby)
KEGG pathway mlao00534
Organism: Macrotis lagotis (bilby) (Eukaryotes > Animals > Mammals > other Metatheria)
Derived from the reference map by orthology, which does not show that the pathway is active here.
Only part of this genome's gene assignments is listed here.
Class: Metabolism > Glycan biosynthesis and metabolism

[Glycosaminoglycan biosynthesis, linkage tetrasaccharide (module M00057, complete in this genome)]
(1) [Protein]-L-serine => (Xyl)1 (Ser)1. UDP-D-xylose + [Protein]-L-serine <=> UDP + G00154 (R05925, EC 2.4.2.26). Catalysed by protein xylosyltransferase: XYLT1 (141497920), XYLT2 (141513685).
(2) (Xyl)1 (Ser)1 => (Gal)1 (Xyl)1 (Ser)1. UDP-D-galactose + G00154 <=> UDP + G00155 (R05926, EC 2.4.1.133). Catalysed by xylosylprotein 4-beta-galactosyltransferase: B4GALT7 (141505931).
(3) (Gal)1 (Xyl)1 (Ser)1 => (Gal)2 (Xyl)1 (Ser)1. UDP-D-galactose + G00155 <=> UDP + G00156 (R05927, EC 2.4.1.134). Catalysed by galactosylxylosylprotein 3-beta-galactosyltransferase: B3GALT6 (141509322).
(4) (Gal)2 (Xyl)1 (Ser)1 => (Gal)2 (GlcA)1 (Xyl)1 (Ser)1. UDP-D-glucuronate + G00156 <=> UDP + G00157 (R05928, EC 2.4.1.135). Catalysed by galactosylgalactosylxylosylprotein 3-beta-glucuronosyltransferase 3: B3GAT3 (141518902).

[Glycosaminoglycan biosynthesis, heparan sulfate backbone (module M00059, complete in this genome)]
(1) (Gal)2 (GlcA)1 (Xyl)1 (Ser)1 => (Gal)2 (GlcA)1 (GlcNAc)1 (Xyl)1 (Ser)1. UDP-N-acetyl-D-glucosamine + G00157 <=> UDP + G00162 (R05930, EC 2.4.1.223). Catalysed by alpha-1,4-N-acetylglucosaminyltransferase EXTL2: EXTL2 (141488305).
(2) (Gal)2 (GlcA)1 (GlcNAc)1 (Xyl)1 (Ser)1 => (Gal)2 (GlcA)2 (GlcNAc)1 (Xyl)1 (Ser)1. UDP-D-glucuronate + G00162 <=> UDP + G00163 (R05935, EC 2.4.1.225). Catalysed by glucuronyl/N-acetylglucosaminyl transferase EXT1: EXT1 (141498309); glucuronyl/N-acetylglucosaminyl transferase EXT2: EXT2 (141518476).
(3) (Gal)2 (GlcA)2 (GlcNAc)1 (Xyl)1 (Ser)1 => (Gal)2 (GlcA)2 (GlcNAc)2 (Xyl)1 (Ser)1. UDP-N-acetyl-D-glucosamine + G00163 <=> UDP + G00164 (R05936, EC 2.4.1.224). Catalysed by alpha-1,4-N-acetylglucosaminyltransferase EXTL1: EXTL1 (141508943).

[Further reactions]
* G00164 + UDP-D-glucuronate <=> G00165 + UDP (R10138, EC 2.4.1.225). Catalysed by glucuronyl/N-acetylglucosaminyl transferase EXT1: EXT1; glucuronyl/N-acetylglucosaminyl transferase EXT2: EXT2.
* G00165 + UDP-N-acetyl-D-glucosamine <=> G13062 + UDP (R10139, EC 2.4.1.224). Catalysed by glucuronyl/N-acetylglucosaminyl transferase EXT1: EXT1; glucuronyl/N-acetylglucosaminyl transferase EXT2: EXT2.

[Other genes on the map]
* GLCE (141521692): heparosan-N-sulfate-glucuronate 5-epimerase [K01793; EC 5.1.3.17]
* HS2ST1 (141512653): heparan sulfate 2-O-sulfotransferase HS2ST1 [K02513; EC 2.8.2.-]
* HS6ST1 (141507344): heparan sulfate 6-O-sulfotransferase HS6ST1 [K02514; EC 2.8.2.-]
* NDST1 (141506130): heparan sulfate N-deacetylase/N-sulfotransferase NDST1 [K02576; EC 3.5.1.-, 2.8.2.8]
* NDST2 (141520915): heparan sulfate N-deacetylase/N-sulfotransferase NDST2 [K02577; EC 3.5.1.-, 2.8.2.8]
* NDST4 (141517539): heparan sulfate N-deacetylase/N-sulfotransferase NDST4 [K02579; EC 3.5.1.-, 2.8.2.8]
* HS3ST2 (141495183): [heparan sulfate]-glucosamine 3-sulfotransferase 2 [K07808; EC 2.8.2.29]
* 141514367: [heparan sulfate]-glucosamine 3-sulfotransferase 3 [K07809; EC 2.8.2.30]
* HS6ST2 (141501565): heparan sulfate 6-O-sulfotransferase HS6ST2 [K08102; EC 2.8.2.-]
* HS6ST3 (141491213): heparan sulfate 6-O-sulfotransferase HS6ST3 [K08103; EC 2.8.2.-]
* HS3ST5 (141487834): [heparan sulfate]-glucosamine 3-sulfotransferase 5 [K08104; EC 2.8.2.23]

[Modules complete in this genome]
* Glycosaminoglycan biosynthesis, linkage tetrasaccharide (M00057)
* Glycosaminoglycan biosynthesis, heparan sulfate backbone (M00059)
